Pectin degradation in Aquisalinus flavus

Class: Glycan metabolism. Proteins placed by automatic annotation (unreviewed entries).

Sub-pathway: 2-dehydro-3-deoxy-D-gluconate from pectin
Step 4 of 5: 5-dehydro-4-deoxy-D-glucuronate isomerase (EC 5.3.1.17). Genes: kduI (GCM10011342_07370, A0A8J2V2C3)
  5-dehydro-4-deoxy-D-glucuronate = 3-deoxy-D-glycero-2,5-hexodiulosonate [RHEA:23896]
